Pathway: Cyanoamino acid metabolism - Paenibacillus albicereus
KEGG pathway palr00460
Organism: Paenibacillus albicereus (Prokaryotes > Bacteria > Bacilli > Paenibacillus)
The steps and any description are KEGG's general ones. This genome's genes are matched to them by orthology.
Class: Metabolism > Metabolism of other amino acids

Reactions
L-Asparagine => L-Aspartate. L-Asparagine + H2O <=> L-Aspartate + Ammonia (R00485, EC 3.5.1.1). Catalysed by L-asparaginase: HGI30_19950, HGI30_19955.
3-Cyano-L-alanine => gamma-Glutamyl-beta-cyanoalanine. 3-Cyano-L-alanine + L-Glutamate <=> gamma-Glutamyl-beta-cyanoalanine + H2O (R03970, EC 2.3.2.2). Catalysed by gamma-glutamyltranspeptidase / glutathione hydrolase: HGI30_03745, ggt (HGI30_18875).
3-Aminopropiononitrile => gamma-Glutamyl-beta-aminopropiononitrile. 3-Aminopropiononitrile + L-Glutamate <=> gamma-Glutamyl-beta-aminopropiononitrile + H2O (R03971, EC 2.3.2.2). Catalysed by gamma-glutamyltranspeptidase / glutathione hydrolase: HGI30_03745, ggt.
Dhurrin => (S)-4-Hydroxymandelonitrile. Dhurrin + H2O <=> (S)-4-Hydroxymandelonitrile + beta-D-Glucose (R10035, EC 3.2.1.21). Catalysed by beta-glucosidase: HGI30_21605.
Glycine <=> L-Serine. 5,10-Methylenetetrahydrofolate + Glycine + H2O <=> Tetrahydrofolate + L-Serine (R00945, EC 2.1.2.1). Catalysed by glycine hydroxymethyltransferase: HGI30_21420.
Prunasin => Mandelonitrile. Prunasin + H2O <=> Mandelonitrile + D-Glucose (R02558, EC 3.2.1.21). Catalysed by beta-glucosidase: HGI30_21605.
Amygdalin => Prunasin. Prunasin + D-Glucose <=> Amygdalin + H2O (R02985, EC 3.2.1.21). Catalysed by beta-glucosidase: HGI30_21605.
Lotaustralin => (2R)-2-Hydroxy-2-methylbutanenitrile. Lotaustralin + H2O <=> (2R)-2-Hydroxy-2-methylbutanenitrile + beta-D-Glucose (R10039, EC 3.2.1.21). Catalysed by beta-glucosidase: HGI30_21605.
Linamarin => Acetone cyanohydrin. Linamarin + H2O <=> Acetone cyanohydrin + beta-D-Glucose (R10040, EC 3.2.1.21). Catalysed by beta-glucosidase: HGI30_21605.
